L-threonine degradation via oxydo-reductase pathway in Neotamlana nanhaiensis

Class: Amino-acid degradation. Proteins placed by automatic annotation (unreviewed entries).

Sub-pathway: glycine from L-threonine
Step 2 of 2: glycine C-acetyltransferase (EC 2.3.1.29). Genes: kbl (PK35_04345, A0A0D7W837)
  glycine + acetyl-CoA = (2S)-2-amino-3-oxobutanoate + CoA [RHEA:20736]
